A KEGG organism pathway
Organism: Flavobacterium sp. GSB-24 (Prokaryotes > Bacteria > Bacteroidota > Flavobacterium)
Projected from a reference pathway through KEGG orthologs, so not all of it need apply to this organism.
Only part of this genome's gene assignments is listed here.

[Reaction sequence 1]
(1) D-Galacturonate <=> D-Tagaturonate (R01983, EC 5.3.1.12). Catalysed by glucuronate isomerase: uxaC_1 (FLGSB24_25280), uxaC_2 (FLGSB24_35660).
(2) D-Tagaturonate => D-Altronate. D-Altronate + NAD+ <=> D-Tagaturonate + NADH + H+ (R02555, EC 1.1.1.58). Catalysed by tagaturonate reductase: uxaB (FLGSB24_35630).
(3) D-Altronate => 2-Dehydro-3-deoxy-D-gluconate. D-Altronate <=> 2-Dehydro-3-deoxy-D-gluconate + H2O (R01540, EC 4.2.1.7). Catalysed by altronate hydrolase: garD (FLGSB24_09820), uxaA (FLGSB24_35620).
(4) 2-Dehydro-3-deoxy-D-gluconate <=> 2-Dehydro-3-deoxy-6-phospho-D-gluconate. ATP + 2-Dehydro-3-deoxy-D-gluconate <=> ADP + 2-Dehydro-3-deoxy-6-phospho-D-gluconate (R01541, EC 2.7.1.45). Catalysed by 2-dehydro-3-deoxygluconokinase: FLGSB24_35650.
(5) 2-Dehydro-3-deoxy-6-phospho-D-gluconate <=> Pyruvate + D-Glyceraldehyde 3-phosphate. 2-Dehydro-3-deoxy-6-phospho-D-gluconate <=> D-Glyceraldehyde 3-phosphate + Pyruvate (R05605, EC 4.1.2.14). Catalysed by 2-dehydro-3-deoxyphosphogluconate aldolase / (4S)-4-hydroxy-2-oxoglutarate aldolase: FLGSB24_35640.

[Further reactions]
- UDP-glucose <=> UDP-glucuronate. UDP-glucose + H2O + 2 NAD+ <=> UDP-glucuronate + 2 NADH + 2 H+ (R00286, EC 1.1.1.22). Catalysed by UDPglucose 6-dehydrogenase: ugd_1 (FLGSB24_03380), ugd_2 (FLGSB24_39540).
- beta-D-Glucuronoside => D-Glucuronate. H2O + beta-D-Glucuronoside <=> D-Glucuronate + Alcohol (R01478, EC 3.2.1.31). Catalysed by beta-glucuronidase: FLGSB24_01500, FLGSB24_35260.
- D-Glucuronate <=> D-Fructuronate (R01482, EC 5.3.1.12). Catalysed by glucuronate isomerase: uxaC_1, uxaC_2.
- D-Xylose <=> D-Xylulose (R01432, EC 5.3.1.5). Catalysed by xylose isomerase: xylA (FLGSB24_18240).
- D-Ribulose 5-phosphate <=> D-Xylulose 5-phosphate (R01529, EC 5.1.3.1). Catalysed by ribulose-phosphate 3-epimerase: rpe (FLGSB24_12890).
- D-Ribulose <=> D-Ribulose 5-phosphate. ATP + D-Ribulose <=> ADP + D-Ribulose 5-phosphate (R01526, EC 2.7.1.16). Catalysed by L-ribulokinase: araB (FLGSB24_09920).
- L-Arabinose <=> L-Ribulose (R01761, EC 5.3.1.4). Catalysed by L-arabinose isomerase: araA (FLGSB24_09940).
- L-Ribulose <=> L-Ribulose 5-phosphate. ATP + L-Ribulose <=> ADP + L-Ribulose 5-phosphate (R02439, EC 2.7.1.16). Catalysed by L-ribulokinase: araB.
- L-Ribulose 5-phosphate <=> D-Xylulose 5-phosphate (R05850, EC 5.1.3.4). Catalysed by L-ribulose-5-phosphate 4-epimerase: araD (FLGSB24_09930).

Name of this pathway: Pentose and glucuronate interconversions - Flavobacterium sp. GSB-24
KEGG pathway flf00040
Class: Metabolism > Carbohydrate metabolism

[Modules complete in this genome]
- Galacturonate degradation, bacteria, galacturonate => pyruvate + glyceraldehyde-3P (M00631)
